One subsystem of EMBL GEMs Brachybacterium muris UCD AY4, a genome-scale metabolic model of Brachybacterium muris UCD AY4: 22 reactions and 18 genes.
The model file names no subsystems; reactions are grouped by the subsystem or pathway that their identifiers have in BiGG, VMH, KEGG or MetaCyc, so a group may be only a fragment of its pathway.

1. Acetylornithine deacetylase, EC 3.5.1.16
   N2-Acetyl-L-ornithine + H2O → Acetate + Ornithine  (cytosol)
   Genes: WP_017824766.1

2. Ornithine carbamoyltransferase, EC 2.1.3.3
   Carbamoyl phosphate + Ornithine ⇌ L-Citrulline + H+ + Phosphate  (cytosol)
   Genes: WP_017824704.1

3. Argininosuccinate synthase, EC 6.3.4.5
   L-Aspartate + ATP + L-Citrulline → AMP + N(omega)-(L-Arginino)succinate + H+ + Diphosphate  (cytosol)
   Genes: WP_017824706.1

4. Argininosuccinate lyase, EC 4.3.2.1
   N(omega)-(L-Arginino)succinate ⇌ L-Arginine + Fumarate  (cytosol)
   Genes: WP_017824707.1

5. Acetylornithine transaminase, EC 2.6.1.11
   N2-Acetyl-L-ornithine + 2-Oxoglutarate ⇌ N-Acetyl-L-glutamate 5-semialdehyde + L-Glutamate  (cytosol)
   Genes: WP_017824703.1

6. N-acetyl-g-glutamyl-phosphate reductase, EC 1.2.1.38
   N-Acetyl-L-glutamate 5-semialdehyde + Nicotinamide adenine dinucleotide phosphate + Phosphate ⇌ N-Acetyl-L-glutamyl 5-phosphate + H+ + Nicotinamide adenine dinucleotide phosphate - reduced  (cytosol)
   Genes: WP_017824700.1

7. N-acetylornithine deacetylase
   N-Acetyl-L-glutamate 5-semialdehyde + H2O → Acetate + L-Glutamate 5-semialdehyde  (cytosol)
   Genes: WP_017824766.1

8. L-glutamate 5-semialdehyde dehydratase (spontaneous)
   L-Glutamate 5-semialdehyde → 1-Pyrroline-5-carboxylate + H+ + H2O  (cytosol)
   Genes: none (spontaneous)

9. 1-pyrroline-5-carboxylate dehydrogenase, EC 1.5.1.12
   1-Pyrroline-5-carboxylate + 2 H2O + Nicotinamide adenine dinucleotide → L-Glutamate + H+ + Nicotinamide adenine dinucleotide - reduced  (cytosol)
   Genes: WP_017822392.1

10. N-acetylglutamate synthase, EC 2.3.1.1
   Acetyl-CoA + L-Glutamate → N-Acetyl-L-glutamate + Coenzyme A + H+  (cytosol)
   Genes: WP_017823874.1 or WP_017824701.1

11. Acetylglutamate kinase, EC 2.7.2.8
   N-Acetyl-L-glutamate + ATP → N-Acetyl-L-glutamyl 5-phosphate + ADP  (cytosol)
   Genes: WP_017824702.1

12. Glutamate 5-kinase, EC 2.7.2.11
   ATP + L-Glutamate → ADP + L-Glutamate 5-phosphate  (cytosol)
   Genes: WP_017824104.1

13. Glutamate-5-semialdehyde dehydrogenase, EC 1.2.1.41
   L-Glutamate 5-phosphate + H+ + Nicotinamide adenine dinucleotide phosphate - reduced → L-Glutamate 5-semialdehyde + Nicotinamide adenine dinucleotide phosphate + Phosphate  (cytosol)
   Genes: WP_017824097.1

14. Glutamate 5 semialdehyde dehydrogenase, EC 1.2.1.41
   L-Glutamate 5-phosphate + H+ + Nicotinamide adenine dinucleotide - reduced → L-Glutamate 5-semialdehyde + Nicotinamide adenine dinucleotide + Phosphate  (cytosol)
   Genes: WP_017824097.1

15. Pyrroline-5-carboxylate reductase, EC 1.5.1.2
   1-Pyrroline-5-carboxylate + 2 H+ + Nicotinamide adenine dinucleotide phosphate - reduced → Nicotinamide adenine dinucleotide phosphate + L-Proline  (cytosol)
   Genes: WP_017824459.1

16. Proline dehydrogenase, EC 1.5.99.8
   Flavin adenine dinucleotide oxidized + L-Proline → 1-Pyrroline-5-carboxylate + Flavin adenine dinucleotide reduced + H+  (cytosol)
   Genes: WP_017822392.1

17. Pyrroline-5-carboxylate reductase(nadh), EC 1.5.99.8
   1-Pyrroline-5-carboxylate + 2 H+ + Nicotinamide adenine dinucleotide - reduced → Nicotinamide adenine dinucleotide + L-Proline  (cytosol)
   Genes: WP_017824459.1

18. Carbamoyl-phosphate synthase (glutamine-hydrolysing), EC 6.3.5.5
   2 ATP + L-Glutamine + H2O + Bicarbonate → 2 ADP + Carbamoyl phosphate + L-Glutamate + 2 H+ + Phosphate  (cytosol)
   Genes: WP_017823616.1 or WP_017823617.1

19. Putrescine Transaminase, EC 2.6.1.82
   2-Oxoglutarate + Putrescine → 4-Aminobutanal + L-Glutamate  (cytosol)

20. Aminobutyraldehyde dehydrogenase, EC 1.2.1.3
   4-Aminobutanal + H2O + Nicotinamide adenine dinucleotide → 4-Aminobutanoate + 2 H+ + Nicotinamide adenine dinucleotide - reduced  (cytosol)
   Genes: WP_017823319.1 or WP_017823490.1

21. Succinate-semialdehyde dehydrogenase (NAD), EC 1.2.1.24
   H2O + Nicotinamide adenine dinucleotide + Succinic semialdehyde → 2 H+ + Nicotinamide adenine dinucleotide - reduced + Succinate  (cytosol)
   Genes: WP_017824966.1

22. Succinate-semialdehyde dehydrogenase (NADP), EC 1.2.1.79
   H2O + Nicotinamide adenine dinucleotide phosphate + Succinic semialdehyde → 2 H+ + Nicotinamide adenine dinucleotide phosphate - reduced + Succinate  (cytosol)
   Genes: WP_017824966.1

Subsystem: Arginine and proline metabolism